Proline degradation in Demequina sediminis NBRC 112286

Genome GCF_030296675.1 (Actinomycetota); 2 of 2 orthologous groups present.

- AdhE, Succinate-semialdehyde dehydrogenase (COG1012; EC 1.2.1.16): QUE44_RS04035 (WP_286215999.1, 1084 aa), QUE44_RS07345 (WP_286213856.1, 453 aa), QUE44_RS07350 (WP_286213858.1, 487 aa), QUE44_RS07365 (WP_286213861.1, 495 aa)
  (1) succinate semialdehyde + NADP(+) + H2O = succinate + NADPH + 2 H(+). (2) succinate semialdehyde + NAD(+) + H2O = succinate + NADH + 2 H(+)
- PutA, Proline dehydrogenase (COG0506; EC 1.5.5.2): QUE44_RS04035 (WP_286215999.1, 1084 aa)
  L-proline + a quinone = (S)-1-pyrroline-5-carboxylate + a quinol + H(+)
